Porphyrin metabolism - Halobacteriovorax marinus
KEGG pathway bmx00860
Organism: Halobacteriovorax marinus (Prokaryotes > Bacteria > Bdellovibrionota > Halobacteriovorax)
The steps and any description are KEGG's general ones. This genome's genes are matched to them by orthology.
Class: Metabolism > Metabolism of cofactors and vitamins

[Heme biosynthesis, plants and bacteria, glutamate => heme (module M00121, partly present)]
(1) L-Glutamate => L-Glutamyl-tRNA(Glu). tRNA(Glu) + L-Glutamate + ATP <=> L-Glutamyl-tRNA(Glu) + Diphosphate + AMP (R05578, EC 6.1.1.17). Catalysed by glutamyl-tRNA synthetase: gltX (BMS_1201).
(2) L-Glutamyl-tRNA(Glu) => (S)-4-Amino-5-oxopentanoate. L-Glutamyl-tRNA(Glu) + NADPH + H+ <=> (S)-4-Amino-5-oxopentanoate + tRNA(Glu) + NADP+ (R04109, EC 1.2.1.70). Catalysed by glutamyl-tRNA reductase: BMS_2039.
(3) (S)-4-Amino-5-oxopentanoate => 5-Aminolevulinate. 5-Aminolevulinate <=> (S)-4-Amino-5-oxopentanoate (R02272, EC 5.4.3.8). Catalysed by glutamate-1-semialdehyde 2,1-aminomutase: hemL (BMS_2041).
(4) 5-Aminolevulinate => Porphobilinogen. 2 5-Aminolevulinate <=> Porphobilinogen + 2 H2O (R00036, EC 4.2.1.24). Catalysed by porphobilinogen synthase: hemB (BMS_1528).
(5) Porphobilinogen => Hydroxymethylbilane. 4 Porphobilinogen + H2O <=> Hydroxymethylbilane + 4 Ammonia (R00084, EC 2.5.1.61). Catalysed by hydroxymethylbilane synthase: BMS_2040.
(6) Hydroxymethylbilane => Uroporphyrinogen III. Reaction R03165. No gene is listed for this step.
(7) Uroporphyrinogen III => Coproporphyrinogen III. Uroporphyrinogen III <=> Coproporphyrinogen III + 4 CO2 (R03197, EC 4.1.1.37). Catalysed by uroporphyrinogen decarboxylase: hemE (BMS_2044).
(8) Coproporphyrinogen III => Protoporphyrinogen IX. Coproporphyrinogen III + Oxygen <=> Protoporphyrinogen IX + 2 CO2 + 2 H2O (R03220, EC 1.3.3.3). Catalysed by coproporphyrinogen III oxidase: hemF (BMS_1232). Alternatively: Coproporphyrinogen III + 2 S-Adenosyl-L-methionine <=> Protoporphyrinogen IX + 2 CO2 + 2 L-Methionine + 2 5'-Deoxyadenosine (R06895, EC 1.3.98.3). Catalysed by oxygen-independent coproporphyrinogen III oxidase: hemN (BMS_2045).
(9) Protoporphyrinogen IX => Protoporphyrin. Protoporphyrinogen IX + 3 Acceptor <=> Protoporphyrin + 3 Reduced acceptor (R12605, EC 1.3.99.-). Catalysed by protoporphyrinogen IX oxidase: BMS_0441.
(10) Protoporphyrin => Heme. Reaction R00310. No gene is listed for this step.

[Further reactions]
  Cob(II)yrinate a,c diamide => Adenosyl cobyrinate a,c diamide. 2 ATP + 2 Cob(II)yrinate a,c diamide + [Reduced NADPH---hemoprotein reductase] <=> 2 Triphosphate + 2 Adenosyl cobyrinate a,c diamide + [Oxidized NADPH---hemoprotein reductase] (R12184, EC 2.5.1.17). Catalysed by cob(I)alamin adenosyltransferase: BMS_3378.
  Cob(I)yrinate a,c diamide => Adenosyl cobyrinate a,c diamide. Cob(I)yrinate a,c diamide + ATP <=> Adenosyl cobyrinate a,c diamide + Triphosphate (R05220, EC 2.5.1.17). Catalysed by cob(I)alamin adenosyltransferase: BMS_3378.
  Uroporphyrinogen I => Coproporphyrinogen I. Uroporphyrinogen I <=> Coproporphyrinogen I + 4 CO2 (R04972, EC 4.1.1.37). Catalysed by uroporphyrinogen decarboxylase: hemE.
  Fe2+ => Fe3+. Oxygen + 4 Fe2+ + 4 H+ <=> 4 Fe3+ + 2 H2O (R00078, EC 1.16.3.1). Catalysed by bacterioferritin: bfr (BMS_2140).
  Heme => Heme O. Heme + H2O + trans,trans-Farnesyl diphosphate <=> Heme O + Diphosphate (R07411, EC 2.5.1.141). Catalysed by heme o synthase: BMS_0218.
  Heme O => Heme A. Heme O + H2O + 2 Acceptor <=> Heme A + 2 Reduced acceptor (R07412, EC 1.17.99.9). Catalysed by heme a synthase: BMS_0217.
  Heme => Biliverdin-IX-delta + Fe2+. Heme + 3 Reduced acceptor + 3 Oxygen <=> Biliverdin-IX-delta + CO + Fe2+ + 3 Acceptor + 3 H2O (R11816, EC 1.14.99.58). Catalysed by heme oxygenase (biliverdin-IX-beta and delta-forming): BMS_0822.
  Heme => Biliverdin-IX-beta + Fe2+. Heme + 3 Reduced acceptor + 3 Oxygen <=> Biliverdin-IX-beta + CO + Fe2+ + 3 Acceptor + 3 H2O (R11817, EC 1.14.99.58). Catalysed by heme oxygenase (biliverdin-IX-beta and delta-forming): BMS_0822.
  Cob(I)alamin => Cobamide coenzyme. ATP + Cob(I)alamin <=> Triphosphate + Cobamide coenzyme (R01492, EC 2.5.1.17). Catalysed by cob(I)alamin adenosyltransferase: BMS_3378.
  Cobinamide => Adenosyl cobinamide. ATP + Cobinamide <=> Triphosphate + Adenosyl cobinamide (R07268, EC 2.5.1.17). Catalysed by cob(I)alamin adenosyltransferase: BMS_3378.
